A KEGG organism pathway
Organism: Roseburia sp. 499 (Prokaryotes > Bacteria > Clostridia > Roseburia)
The steps and any description are KEGG's general ones. This genome's genes are matched to them by orthology.
Only part of this genome's gene assignments is listed here.

Reactions
  Pyruvate <=> Phosphoenolpyruvate. ATP + Pyruvate + Orthophosphate <=> AMP + Phosphoenolpyruvate + Diphosphate (R00206, EC 2.7.9.1). Catalysed by pyruvate, orthophosphate dikinase: ppdK (BIV20_08090).
  Acetyl-CoA + Formate <=> Pyruvate. Acetyl-CoA + Formate <=> CoA + Pyruvate (R00212, EC 2.3.1.54). Catalysed by formate C-acetyltransferase: pflB (BIV20_12690).

This pathway is Pyruvate metabolism - Roseburia sp. 499.
KEGG pathway roq00620
Class: Metabolism > Carbohydrate metabolism
